Organism: Streptomyces alkaliterrae. Proteins placed by automatic annotation (unreviewed entries).

Sub-pathway: L-glutamate from L-proline
Step 1 of 2: proline dehydrogenase (EC 1.5.5.2). Genes: FNX44_014595 (A0A5P0YS27)
  L-proline + a quinone = (S)-1-pyrroline-5-carboxylate + a quinol + H(+) [RHEA:23784]
Step 2 of 2: L-glutamate gamma-semialdehyde dehydrogenase (EC 1.2.1.88). Genes: pruA (FNX44_014965, A0A5P0YS46)
  L-glutamate 5-semialdehyde + NAD(+) + H2O = L-glutamate + NADH + 2 H(+) [RHEA:30235]

Pathway: L-proline degradation into L-glutamate (amino-acid degradation) in Streptomyces alkaliterrae.
